Hydrolases: acting on ester bonds (EC 3.1) in the metabolic network rhea_AGRFC of Agrobacterium fabrum (strain C58 / ATCC 33970) (Agrobacterium tumefaciens (strain C58))

- phosphoglycolate phosphatase: 2-phosphoglycolate + H2O <=> glycolate + phosphate [generic compartment 1]. Genes: ATU_RS07925. EC 3.1.3.18
- hydroxyacylglutathione hydrolase: an S-(2-hydroxyacyl)glutathione + H2O <=> glutathione + a 2-hydroxy carboxylate [generic compartment 1]. Genes: gloB. EC 3.1.2.6
- protein-glutamate methylesterase: L-glutamyl-[protein] + methanol <=> [protein]-L-glutamate 5-O-methyl ester + H2O [generic compartment 1]. Genes: cheB. EC 3.1.1.61
- betainyl-CoA thioesterase: CoA + H(+) + glycine betaine <=> N,N,N-trimethylglycyl-CoA + H2O [generic compartment 1]. Genes: ATU_RS25535. EC 3.1.2.33
- peptidyl-tRNA hydrolase: a tRNA + an N-acyl-L-amino acid <=> an N-acyl-L-alpha-aminoacyl-tRNA + H2O [generic compartment 1]. Genes: pth. EC 3.1.1.29
- quorum-quenching N-acyl-homoserine lactonase: an N-acyl-L-homoserine lactone + H2O <=> an N-acyl-L-homoserine [generic compartment 1]. Genes: aiiB or attM. EC 3.1.1.81
- mannosylfructose-phosphate phosphatase: beta-D-fructofuranosyl alpha-D-mannopyranoside + phosphate <=> beta-D-fructofuranosyl alpha-D-mannopyranoside 6(F)-phosphate + H2O [generic compartment 1]. Genes: ATU_RS03240. EC 3.1.3.79
- 5'-nucleotidase: a ribonucleoside + phosphate <=> a ribonucleoside 5'-phosphate + H2O [generic compartment 1]. Genes: surE. EC 3.1.3.5
